Organism: Bifidobacterium eulemuris. Proteins placed by automatic annotation (unreviewed entries).

Other members. Genes: lspA (BE0216_11080, A0A261G7D8)

Pathway: lipoprotein biosynthesis (signal peptide cleavage) (protein modification) in Bifidobacterium eulemuris.
